A KEGG organism pathway
Organism: Polaribacter reichenbachii (Prokaryotes > Bacteria > Bacteroidota > Polaribacter)
Derived from the reference map by orthology, which does not show that the pathway is active here.
Only part of this genome's gene assignments is listed here.

Interactions and regulation (reference wiring, genes placed by orthology):
  Key: -> activation, -| inhibition, => induced expression, =| repressed expression, --- binding, -+- dissociation, ..> indirect effect, -/- lost interaction, ... state change.
  BW723_11525 [MMAB] -> Cob(II)alamin (binding/association)
  Cobamide coenzyme -> BW723_09895 [MUT]/BW723_09900 [MUT]

Genes:
  BW723_08825: 5-methyltetrahydrofolate--homocysteine methyltransferase [K00548; EC 2.1.1.13]
  BW723_08830: methionine synthase [K00548; EC 2.1.1.13]
  BW723_11525: ATP:cob(I)alamin adenosyltransferase [K00798; EC 2.5.1.17]
  BW723_09895: methylmalonyl-CoA mutase [K01847; EC 5.4.99.2]
  BW723_09900: methylmalonyl-CoA mutase [K01847; EC 5.4.99.2]

This pathway is Cobalamin transport and metabolism - Polaribacter reichenbachii.
KEGG pathway prn04980
Class: Organismal Systems > Digestive system
